AMP biosynthesis via de novo pathway in Gossypium darwinii

Class: Purine metabolism. Proteins placed by automatic annotation (unreviewed entries).

Sub-pathway: AMP from IMP
Step 1 of 2: adenylosuccinate synthase (EC 6.3.4.4). Genes: PURA (ES288_D01G255300v1, A0A5D2DTU1), PURA (ES288_A01G241700v1, A0A5D2HRH8)
  IMP + L-aspartate + GTP = N(6)-(1,2-dicarboxyethyl)-AMP + GDP + phosphate + 2 H(+) [RHEA:15753]
Step 2 of 2: adenylosuccinate lyase (EC 4.3.2.2). Genes: ES288_D04G079400v1 (A0A5D2CU99)
  N(6)-(1,2-dicarboxyethyl)-AMP = fumarate + AMP [RHEA:16853]
  (2S)-2-[5-amino-1-(5-phospho-beta-D-ribosyl)imidazole-4-carboxamido]succinate = 5-amino-1-(5-phospho-beta-D-ribosyl)imidazole-4-carboxamide + fumarate [RHEA:23920]
Step 2 of 2: adenylosuccinate lyase (EC 4.3.2.2). Genes: ES288_A05G385900v1 (A0A5D2GP41)
  (2S)-2-[5-amino-1-(5-phospho-beta-D-ribosyl)imidazole-4-carboxamido]succinate = 5-amino-1-(5-phospho-beta-D-ribosyl)imidazole-4-carboxamide + fumarate [RHEA:23920]
  N(6)-(1,2-dicarboxyethyl)-AMP = fumarate + AMP [RHEA:16853]
